Terpenoid backbone biosynthesis - Marinitoga piezophila
KEGG pathway mpz00900
Organism: Marinitoga piezophila (Prokaryotes > Bacteria > Thermotogota > Marinitoga)
The steps and any description are KEGG's general ones. This genome's genes are matched to them by orthology.
Class: Metabolism > Metabolism of terpenoids and polyketides

[C5 isoprenoid biosynthesis, non-mevalonate pathway (module M00096, partly present)]
Step 1: D-Glyceraldehyde 3-phosphate + Pyruvate <=> 1-Deoxy-D-xylulose 5-phosphate. Pyruvate + D-Glyceraldehyde 3-phosphate <=> 1-Deoxy-D-xylulose 5-phosphate + CO2 (R05636, EC 2.2.1.7). Catalysed by 1-deoxy-D-xylulose-5-phosphate synthase: Marpi_0237.
Step 2: 1-Deoxy-D-xylulose 5-phosphate => 2-C-Methyl-D-erythritol 4-phosphate. 2-C-Methyl-D-erythritol 4-phosphate + NADP+ <=> 1-Deoxy-D-xylulose 5-phosphate + NADPH + H+ (R05688, EC 1.1.1.267). Catalysed by 1-deoxy-D-xylulose-5-phosphate reductoisomerase: Marpi_0598.
Step 3: 2-C-Methyl-D-erythritol 4-phosphate => 4-(Cytidine 5'-diphospho)-2-C-methyl-D-erythritol. Reaction R05633. No gene is listed for this step.
Step 4: 4-(Cytidine 5'-diphospho)-2-C-methyl-D-erythritol => 2-Phospho-4-(cytidine 5'-diphospho)-2-C-methyl-D-erythritol. 4-(Cytidine 5'-diphospho)-2-C-methyl-D-erythritol + ATP <=> 2-Phospho-4-(cytidine 5'-diphospho)-2-C-methyl-D-erythritol + ADP (R05634, EC 2.7.1.148). Catalysed by 4-diphosphocytidyl-2-C-methyl-D-erythritol kinase: Marpi_1548.
Step 5: 2-Phospho-4-(cytidine 5'-diphospho)-2-C-methyl-D-erythritol => 2-C-Methyl-D-erythritol 2,4-cyclodiphosphate. 2-Phospho-4-(cytidine 5'-diphospho)-2-C-methyl-D-erythritol <=> 2-C-Methyl-D-erythritol 2,4-cyclodiphosphate + CMP (R05637, EC 4.6.1.12). Catalysed by 2-C-methyl-D-erythritol 2,4-cyclodiphosphate synthase: Marpi_0006.
Step 6: 2-C-Methyl-D-erythritol 2,4-cyclodiphosphate => 1-Hydroxy-2-methyl-2-butenyl 4-diphosphate. 2-C-Methyl-D-erythritol 2,4-cyclodiphosphate + 2 Reduced ferredoxin <=> 1-Hydroxy-2-methyl-2-butenyl 4-diphosphate + H2O + 2 Oxidized ferredoxin (R08689, EC 1.17.7.1). Catalysed by (E)-4-hydroxy-3-methylbut-2-enyl-diphosphate synthase: Marpi_0954. Alternatively: 1-Hydroxy-2-methyl-2-butenyl 4-diphosphate + H2O + Oxidized flavodoxin <=> 2-C-Methyl-D-erythritol 2,4-cyclodiphosphate + Reduced flavodoxin (R10859, EC 1.17.7.3). Catalysed by (E)-4-hydroxy-3-methylbut-2-enyl-diphosphate synthase: Marpi_0954.
Step 7: 1-Hydroxy-2-methyl-2-butenyl 4-diphosphate => Isopentenyl diphosphate. 1-Hydroxy-2-methyl-2-butenyl 4-diphosphate + 2 Reduced ferredoxin + 2 H+ <=> Isopentenyl diphosphate + 2 Oxidized ferredoxin + H2O (R05884, EC 1.17.7.4). Catalysed by 4-hydroxy-3-methylbut-2-en-1-yl diphosphate reductase: Marpi_0666.
Step 8: Isopentenyl diphosphate <=> Dimethylallyl diphosphate. Reaction R01123. No gene is listed for this step.

[C10-C20 isoprenoid biosynthesis, bacteria (module M00364, partly present)]
Step 1: Dimethylallyl diphosphate + Isopentenyl diphosphate => Geranyl diphosphate. Dimethylallyl diphosphate + Isopentenyl diphosphate <=> Diphosphate + Geranyl diphosphate (R01658, EC 2.5.1.1). Catalysed by geranylgeranyl diphosphate synthase, type II: Marpi_1872.
Step 2: Geranyl diphosphate + Isopentenyl diphosphate => trans,trans-Farnesyl diphosphate. Geranyl diphosphate + Isopentenyl diphosphate <=> Diphosphate + trans,trans-Farnesyl diphosphate (R02003, EC 2.5.1.10). Catalysed by geranylgeranyl diphosphate synthase, type II: Marpi_1872.
Step 3: trans,trans-Farnesyl diphosphate + Isopentenyl diphosphate => Geranylgeranyl diphosphate. trans,trans-Farnesyl diphosphate + Isopentenyl diphosphate <=> Diphosphate + Geranylgeranyl diphosphate (R02061, EC 2.5.1.29). Catalysed by geranylgeranyl diphosphate synthase, type II: Marpi_1872.

[Further reactions]
  Acetyl-CoA <=> Acetoacetyl-CoA. 2 Acetyl-CoA <=> CoA + Acetoacetyl-CoA (R00238, EC 2.3.1.9). Catalysed by acetyl-CoA C-acetyltransferase: Marpi_0485.
  1-Hydroxy-2-methyl-2-butenyl 4-diphosphate => Dimethylallyl diphosphate. Dimethylallyl diphosphate + 2 Oxidized ferredoxin + H2O <=> 1-Hydroxy-2-methyl-2-butenyl 4-diphosphate + 2 Reduced ferredoxin + 2 H+ (R08210, EC 1.17.7.4). Catalysed by 4-hydroxy-3-methylbut-2-en-1-yl diphosphate reductase: Marpi_0666.
  trans,trans-Farnesyl diphosphate => di-trans,poly-cis-Undecaprenyl diphosphate. trans,trans-Farnesyl diphosphate + 8 Isopentenyl diphosphate <=> di-trans,poly-cis-Undecaprenyl diphosphate + 8 Diphosphate (R06447, EC 2.5.1.31). Catalysed by undecaprenyl diphosphate synthase: Marpi_0073.
